Pathway: Carbapenem biosynthesis - Fervidibacter sacchari
KEGG pathway fsh00332
Organism: Fervidibacter sacchari (Prokaryotes > Bacteria > Bacteria incertae sedis > Fervidibacter)
Genes are placed on KEGG's reference pathway by orthology. The organism may not use every step.
Class: Metabolism > Biosynthesis of other secondary metabolites

Reactions
L-Glutamate => L-Glutamyl 5-phosphate. ATP + L-Glutamate <=> ADP + L-Glutamyl 5-phosphate (R00239, EC 2.7.2.11). Catalysed by glutamate 5-kinase: proB (Q2T83_11730).
L-Glutamyl 5-phosphate => L-Glutamate 5-semialdehyde. L-Glutamate 5-semialdehyde + Orthophosphate + NADP+ <=> L-Glutamyl 5-phosphate + NADPH + H+ (R03313, EC 1.2.1.41). Catalysed by glutamate-5-semialdehyde dehydrogenase: Q2T83_02315.
